23S rRNA modification in Candidatus Kaiserbacteria bacterium

Genome GCA_017134395.1 (Other_Bacteria); 1 of 12 orthologous groups present.

- RluA, 23S rRNA- or tRNA-specific pseudouridine synthase RluA (COG0564; EC 5.4.99.28;EC 5.4.99.29): JXR01_02325 (QSH39123.1, 241 aa)
Not found in this genome: RlmE (COG0293), RlmF (COG3129), RlmH (COG1576), RlmJ (COG2961), RlmK (COG1092), RlmL (COG0116), RlmM (COG2933), RlmN (COG0820), RlhA (COG0826), MrnC (COG1939), YhaM (COG3481)
